N(7)-methylguanine-tRNA biosynthesis in Aquipluma nitroreducens

Class: tRNA modification. Proteins placed by automatic annotation (unreviewed entries).

Member: tRNA (guanine(46)-N(7))-methyltransferase (EC 2.1.1.33). Genes: trmB (AQPE_2656, A0A5K7SB19)
  guanosine(46) in tRNA + S-adenosyl-L-methionine = N(7)-methylguanosine(46) in tRNA + S-adenosyl-L-homocysteine [RHEA:42708]
